Cytoskeleton organisation > actin and tubulin folding > post-CCT Tubulin folding pathway > TFC tubulin folding cofactors > cofactor (TFC-A)
Triticum aestivum, MapMan bin assignment (PLAZA 5.0)

Identifier: 20.3.3.1.1
Parent bin: Cytoskeleton organisation > actin and tubulin folding > post-CCT Tubulin folding pathway > TFC tubulin folding cofactors

Genes assigned to this bin (4):
- LOC123131339 (tubulin-folding cofactor A-like)
- LOC123119284 (tubulin-folding cofactor A)
- LOC123110230 (tubulin-folding cofactor A)
- LOC123102100 (tubulin-folding cofactor A)
